Organism: Trochodendron aralioides
Source: MapMan bin assignment (PLAZA 5.0)

Genes assigned to this bin (3):
- TAR624G0248
- TAR626G0287
- TAR627G0701

MapMan bin: Redox homeostasis > tocopherol biosynthesis > tyrosine aminotransferase
Identifier: 10.6.1
Parent bin: Redox homeostasis > tocopherol biosynthesis
